Organism: Corynebacterium kroppenstedtii DSM 44385. Proteins placed by automatic annotation (unreviewed entries).

Sub-pathway: (S)-lactate from pyruvate
Step 1 of 1: L-lactate dehydrogenase (EC 1.1.1.27). Genes: ldh (ckrop_0111, C4LG72)
  (S)-lactate + NAD(+) = pyruvate + NADH + H(+) [RHEA:23444]

Pathway: pyruvate fermentation to lactate (fermentation) in Corynebacterium kroppenstedtii DSM 44385.
